formate oxidation to CO2

Organism: Arabidopsis thaliana
Source: AraCyc 15.0
This pathway was predicted computationally in this organism.

Steps:
1. formate + NAD+ <=> CO2 + NADH (EC 1.17.1.9; 1.2.1.2-RXN)
   enzyme: formate dehydrogenase, encoded by FDH1 (AT5G14780); Km NADH 17 µM, formate 10000 µM, NAD+ 65 µM; evidence: experimental, PMID 11074273

Genes (1): FDH

Identifier: PWY-1881
Pathway class: C1 Compound Utilization and Assimilation; Chemoautotrophic Energy Metabolism
Linked pathways: formate -> formaldehyde oxidation II (glutathione-dependent)
Evidence: computational

Summary:
Supporting evidence for this pathway in Arabidopsis thaliana col: The expected taxonomic range of the pathway includes Arabidopsis thaliana col, and, enzyme(s) that catalyzes one or more of the key reactions in this pathway were predicted in Arabidopsis thaliana col. 

Summary from MetaCyc:

The enzyme EC 1.2.1.2 catalyzes the oxidation of formate to CO2. In many organisms this is a detoxification mechanism to remove formate.

In methylotrophic organisms this is the terminal enzymatic step in the metabolic conversion of C1 compounds to CO2. Formate dehydrogenase (FDH) activity has been detected in most methylotrophs, and several FDHs have been purified from them. 

Many organisms contain multiple FDHs. For example, Methylobacterium extorquens possesses three different FDHs. None of these is essential for growth on methanol in this organism, since formate can also be used for biosynthesis through the reversible tetrahydrofolate pathway (see formate assimilation into 5,10-methylenetetrahydrofolate) and the serine cycle. However, a triple mutant, lacking any FDH activity, is not able to grow on formate, confirming that formate oxidation to CO2 is the necessary energy-generating step during growth on formate [PMID 14679220].

An NADP-dependent formate dehydrogenase also exists (EC 1.2.1.43). It is not found in methylotrophs, and usually catalyzes the reaction in the opposite direction, forming formate from CO2.
